# Arginine biosynthesis - Nymphaea colorata (blue-petal water lily)
KEGG pathway ncol00220
Organism: Nymphaea colorata (blue-petal water lily) (Eukaryotes > Plants > Basal angiosperms > Water-lily family)
Genes are placed on KEGG's reference pathway by orthology. The organism may not use every step.
Class: Metabolism > Amino acid metabolism

Ornithine biosynthesis, glutamate => ornithine (module M00028, complete in this genome):
1) L-Glutamate => N-Acetyl-L-glutamate. Acetyl-CoA + L-Glutamate <=> CoA + N-Acetyl-L-glutamate (R00259, EC 2.3.1.1). Catalysed by glutamate N-acetyltransferase / amino-acid N-acetyltransferase: 116255835; amino-acid N-acetyltransferase: 116250189.
2) N-Acetyl-L-glutamate => N-Acetyl-L-glutamate 5-phosphate. ATP + N-Acetyl-L-glutamate <=> ADP + N-Acetyl-L-glutamate 5-phosphate (R02649, EC 2.7.2.8). Catalysed by acetylglutamate kinase: 116253433.
3) N-Acetyl-L-glutamate 5-phosphate => N-Acetyl-L-glutamate 5-semialdehyde. N-Acetyl-L-glutamate 5-semialdehyde + Orthophosphate + NADP+ <=> N-Acetyl-L-glutamate 5-phosphate + NADPH + H+ (R03443, EC 1.2.1.38). Catalysed by N-acetyl-gamma-glutamyl-phosphate reductase: 116253705.
4) N-Acetyl-L-glutamate 5-semialdehyde => N-Acetylornithine. N-Acetylornithine + 2-Oxoglutarate <=> N-Acetyl-L-glutamate 5-semialdehyde + L-Glutamate (R02283, EC 2.6.1.11). Catalysed by acetylornithine aminotransferase: 116267454.
5) N-Acetylornithine => L-Ornithine. N-Acetylornithine + H2O <=> Acetate + L-Ornithine (R00669, EC 3.5.1.14, 3.5.1.16). Catalysed by acetylornithine deacetylase: 116265526; aminoacylase: 116257676, 116257722. Alternatively: N-Acetylornithine + L-Glutamate <=> L-Ornithine + N-Acetyl-L-glutamate (R02282, EC 2.3.1.35). Catalysed by glutamate N-acetyltransferase / amino-acid N-acetyltransferase: 116255835.

Arginine biosynthesis, ornithine => arginine (module M00844, complete in this genome):
1) Carbamoyl phosphate + L-Ornithine => L-Citrulline. Carbamoyl phosphate + L-Ornithine <=> Orthophosphate + L-Citrulline (R01398, EC 2.1.3.3). Catalysed by ornithine carbamoyltransferase: 116268365.
2) L-Citrulline + L-Aspartate => N-(L-Arginino)succinate. ATP + L-Citrulline + L-Aspartate <=> AMP + Diphosphate + N-(L-Arginino)succinate (R01954, EC 6.3.4.5). Catalysed by argininosuccinate synthase: 116250747.
3) N-(L-Arginino)succinate => L-Arginine + Fumarate. N-(L-Arginino)succinate <=> Fumarate + L-Arginine (R01086, EC 4.3.2.1). Catalysed by argininosuccinate lyase: 116256285.

Ornithine-ammonia cycle (module M00978, partly present):
1) Ammonia => L-Glutamine. ATP + L-Glutamate + Ammonia <=> ADP + Orthophosphate + L-Glutamine (R00253, EC 6.3.1.2). Catalysed by glutamine synthetase: 116247784, 116248098, 116258929, 116260274, 116260329.
2) L-Glutamine => Carbamoyl phosphate. 2 ATP + L-Glutamine + HCO3- + H2O <=> 2 ADP + Orthophosphate + L-Glutamate + Carbamoyl phosphate (R00575, EC 6.3.5.5). Catalysed by carbamoyl-phosphate synthase large subunit: 116254216; carbamoyl-phosphate synthase small subunit: 116253733.
3) Carbamoyl phosphate => L-Citrulline. Reaction R01398 (116268365), as in step 1 of module M00844.
4) L-Citrulline => N-(L-Arginino)succinate. Reaction R01954 (116250747), as in step 2 of module M00844.
5) N-(L-Arginino)succinate => L-Arginine. Reaction R01086 (116256285), as in step 3 of module M00844.
6) L-Arginine => CO2 + Ammonia. Reaction R13308. No gene is listed for this step.

Further reactions:
- N-Acetyl-L-citrulline => L-Citrulline. N-Acetyl-L-citrulline + H2O <=> Acetate + L-Citrulline (R09107, EC 3.5.1.16). Catalysed by acetylornithine deacetylase: 116265526.
- L-Arginine => L-Ornithine + Urea. L-Arginine + H2O <=> L-Ornithine + Urea (R00551, EC 3.5.3.1). Catalysed by arginase: 116266471.
- L-Glutamate <=> Ammonia. L-Glutamate + NAD+ + H2O <=> 2-Oxoglutarate + Ammonia + NADH + H+ (R00243, EC 1.4.1.3). Catalysed by glutamate dehydrogenase (NAD(P)+): 116265624, 116244885, 116245260, 116245741, 116248406.
- L-Glutamate <=> Ammonia. L-Glutamate + NADP+ + H2O <=> 2-Oxoglutarate + Ammonia + NADPH + H+ (R00248, EC 1.4.1.3, 1.4.1.4). Catalysed by glutamate dehydrogenase (NAD(P)+): 116265624, 116244885, 116245260, 116245741, 116248406; glutamate dehydrogenase (NADP+): 116256961.
- L-Arginine <=> L-Citrulline. 2 L-Arginine + 4 Oxygen + 3 NADPH + 3 H+ <=> 2 Nitric oxide + 2 L-Citrulline + 3 NADP+ + 4 H2O (R00557, EC 1.14.13.39). Catalysed by nitric oxide-associated protein 1, plant: 116253542.
- L-Glutamine => Ammonia. L-Glutamine + H2O <=> L-Glutamate + Ammonia (R00256, EC 6.3.5.5). Catalysed by carbamoyl-phosphate synthase large subunit: 116254216; carbamoyl-phosphate synthase small subunit: 116253733.
- Urea => Ammonia + HCO3-. Urea + 2 H2O <=> HCO3- + 2 Ammonia (R13420, EC 3.5.1.5). Catalysed by urease: 116251243.
- 2-Oxoglutarate => L-Glutamate. L-Alanine + 2-Oxoglutarate <=> Pyruvate + L-Glutamate (R00258, EC 2.6.1.2). Catalysed by alanine transaminase: 116264177, 116264410, 116244912; glutamate--glyoxylate aminotransferase: 116264138.
- 2-Oxoglutarate => L-Glutamate. L-Aspartate + 2-Oxoglutarate <=> Oxaloacetate + L-Glutamate (R00355, EC 2.6.1.1). Catalysed by aspartate aminotransferase, chloroplastic: 116251293; aspartate aminotransferase, cytoplasmic: 116255635; aspartate aminotransferase, mitochondrial: 116267090, 116248824.

Modules complete in this genome:
- Ornithine biosynthesis, glutamate => ornithine (M00028)
- Arginine biosynthesis, ornithine => arginine (M00844)
